Ectoine biosynthesis in Novosphingobium mathurense

Class: Amine and polyamine biosynthesis. Proteins placed by automatic annotation (unreviewed entries).

Sub-pathway: L-ectoine from L-aspartate 4-semialdehyde
Step 1 of 3: diaminobutyrate--2-oxoglutarate transaminase (EC 2.6.1.76). Genes: SAMN06295987_10694 (A0A1U6IFX3)
  L-2,4-diaminobutanoate + 2-oxoglutarate = L-aspartate 4-semialdehyde + L-glutamate [RHEA:11160]
Step 2 of 3: diaminobutyrate acetyltransferase (EC 2.3.1.178). Genes: ectA (SAMN06295987_10693, A0A1U6IFX8)
  L-2,4-diaminobutanoate + acetyl-CoA = (2S)-4-acetamido-2-aminobutanoate + CoA + H(+) [RHEA:16901]
Step 3 of 3: ectoine synthase (EC 4.2.1.108). Genes: ectC (SAMN06295987_10695, A0A1U6IFY6)
  (2S)-4-acetamido-2-aminobutanoate = L-ectoine + H2O [RHEA:17281]
